EMBL GEMs Terracidiphilus gabretensis S55: Anaplerotic Reactions
Organism: Terracidiphilus gabretensis S55
5 reactions and 5 genes.
The model file names no subsystems; reactions are grouped by the subsystem or pathway that their identifiers have in BiGG, VMH, KEGG or MetaCyc, so a group may be only a fragment of its pathway.

1. Malic enzyme (NAD), EC 1.1.1.39
   L-Malate + Nicotinamide adenine dinucleotide -> CO2 + Nicotinamide adenine dinucleotide - reduced + Pyruvate  (cytosol)
   Genes: WP_082661694.1

2. Inorganic diphosphatase, EC 3.6.1.1
   H2O + Diphosphate -> H+ + 2 Phosphate  (cytosol)
   Genes: WP_058187010.1 or WP_058188435.1

3. Inorganic triphosphatase, EC 3.6.1.25
   H2O + Inorganic triphosphate -> H+ + Phosphate + Diphosphate  (cytosol)
   Genes: WP_058188435.1

4. Phosphoenolpyruvate carboxylase, EC 4.1.1.31
   CO2 + H2O + Phosphoenolpyruvate -> H+ + Oxaloacetate + Phosphate  (cytosol)
   Genes: WP_058187147.1

5. Phosphoenolpyruvate carboxykinase, EC 4.1.1.49
   ATP + Oxaloacetate -> ADP + CO2 + Phosphoenolpyruvate  (cytosol)
   Genes: WP_058185196.1